A KEGG organism pathway
Organism: Nonlabens ponticola (Prokaryotes > Bacteria > Bacteroidota > Nonlabens)
Projected from a reference pathway through KEGG orthologs, so not all of it need apply to this organism.
Only part of this genome's gene assignments is listed here.

## Reactions
  UDP-glucose => UDP-glucuronate. UDP-glucose + H2O + 2 NAD+ <=> UDP-glucuronate + 2 NADH + 2 H+ (R00286, EC 1.1.1.22). Catalysed by UDPglucose 6-dehydrogenase: EJ995_10840.
  D-Glucuronate <=> L-Gulonate. L-Gulonate + NADP+ <=> D-Glucuronate + NADPH + H+ (R01481, EC 1.1.1.2). Catalysed by alcohol dehydrogenase (NADP+): EJ995_05885.
  D-Glucuronolactone <=> D-Glucarate. D-Glucuronolactone + NAD+ + 2 H2O <=> D-Glucarate + NADH + H+ (R02957, EC 1.2.1.3). Catalysed by aldehyde dehydrogenase (NAD+): EJ995_08290.
  2,5-Dioxopentanoate <=> 2-Oxoglutarate. 2,5-Dioxopentanoate + NADP+ + H2O <=> 2-Oxoglutarate + NADPH + H+ (R00264, EC 1.2.1.3). Catalysed by aldehyde dehydrogenase (NAD+): EJ995_08290.

This pathway is Ascorbate and aldarate metabolism - Nonlabens ponticola.
KEGG pathway noj00053
Class: Metabolism > Carbohydrate metabolism
